# Protein homeostasis > ubiquitin-proteasome system > N-degron pathways > Arg/N-degron pathway > N-terminal modification > cysteine oxidase (PCO)

Organism: Physcomitrium patens
Source: MapMan bin assignment (PLAZA 5.0)

Genes assigned to this bin (4):
LOC112278233, Pp3c16_8663, LOC112283761, LOC112293966

Identifier: 19.2.1.2.1.1
Parent bin: Protein homeostasis > ubiquitin-proteasome system > N-degron pathways > Arg/N-degron pathway > N-terminal modification
